Gut microbiome atlas model msp_1114: Glycolysis / Gluconeogenesis
Organism: Allisonella histaminiformans (metagenomic species pangenome msp_1114)
14 reactions.
The model file names no subsystems; reactions are grouped by the subsystem or pathway that their identifiers have in BiGG, VMH, KEGG or MetaCyc, so a group may be only a fragment of its pathway.

1. pyruvate:thiamin diphosphate acetaldehydetransferase, EC 1.2.4.1, 2.2.1.6, 4.1.1.1
   Pyruvate + TPP + H+ -> CO2 + 2-Hydroxyethyl-ThPP  (cytosol)

2. Acetate:CoA ligase (AMP-forming), EC 6.2.1.1
   ATP + CoA + Acetate + H+ -> PPi + AMP + Acetyl-CoA  (cytosol)

3. 2-Phospho-D-glycerate hydro-lyase, EC 4.2.1.11
   2-Phospho-D-glycerate <-> H2O + Phosphoenolpyruvate  (cytosol)

4. (S)-Lactate:NAD+ oxidoreductase, EC 1.1.1.27
   NADH + Pyruvate + H+ -> NAD + L-Lactate  (cytosol)

5. Ethanol:NAD+ oxidoreductase, EC 1.1.1.1, 1.1.1.71
   NAD + Ethanol <-> NADH + H+ + Acetaldehyde  (cytosol)

6. alpha-D-Glucose 1-phosphate 1,6-phosphomutase, EC 5.4.2.2, 5.4.2.5
   Glucose-1-phosphate <-> D-glucose-6-phosphate  (cytosol)

7. alpha-D-Glucose 6-phosphate ketol-isomerase, EC 5.1.3.15, 5.3.1.9
   D-glucose-6-phosphate <-> beta-D-Glucose 6-phosphate  (cytosol)

8. beta-D-Glucose 6-phosphate ketol-isomerase, EC 5.3.1.9
   beta-D-Glucose 6-phosphate <-> D-fructose-6-phosphate  (cytosol)

9. D-Glyceraldehyde-3-phosphate ketol-isomerase, EC 5.3.1.1
   Glyceraldehyde3-phosphate <-> Glycerone-phosphate  (cytosol)

10. D-Glyceraldehyde-3-phosphate:NAD+ oxidoreductase(phosphorylating), EC 1.2.1.12, 1.2.1.13, 1.2.1.59
   NAD + Phosphate + Glyceraldehyde3-phosphate <-> NADH + 1,3-Bisphospho-D-glycerate  (cytosol)

11. ATP:3-phospho-D-glycerate 1-phosphotransferase, EC 2.7.2.3
   ADP + 1,3-Bisphospho-D-glycerate -> ATP + H+ + 3-Phosphoglycerate  (cytosol)

12. 2-Phospho-D-glycerate 2,3-phosphomutase, EC 5.4.2.1, 5.4.2.4
   2-Phospho-D-glycerate <-> 3-Phosphoglycerate  (cytosol)

13. ATP:D-glucose 6-phosphotransferase, EC 2.7.1.1, 2.7.1.2
   ATP + beta-D-Glucose -> ADP + beta-D-Glucose 6-phosphate  (cytosol)

14. pyruvate:ferredoxin 2-oxidoreductase (CoA-acetylating), EC 1.2.7.1
   CoA + Pyruvate + 2 Oxidizedferredoxin -> CO2 + Acetyl-CoA + 2 H+ + 2 Reducedferredoxin  (cytosol)